A KEGG organism pathway
Organism: Bradyrhizobium guangdongense (Prokaryotes > Bacteria > Alphaproteobacteria > Bradyrhizobium)
Projected from a reference pathway through KEGG orthologs, so not all of it need apply to this organism.

Genes:
nth (X265_00765): endonuclease III [K10773; EC 3.2.2.-, 4.2.99.18]
mutY (X265_28560): A/G-specific adenine glycosylase [K03575; EC 3.2.2.31]
X265_19075: DNA-3-methyladenine glycosylase [K03652; EC 3.2.2.21]
X265_00330: DNA-formamidopyrimidine glycosylase [K10563; EC 3.2.2.23, 4.2.99.18]
X265_33105: DNA-3-methyladenine glycosylase 2 family protein [K01247; EC 3.2.2.21]
X265_28265: DNA-3-methyladenine glycosylase I [K01246; EC 3.2.2.20]
X265_09900: mismatch-specific DNA-glycosylase [K03649; EC 3.2.2.28]
X265_25890: uracil-DNA glycosylase [K21929; EC 3.2.2.27]
X265_21675: uracil-DNA glycosylase [K21929; EC 3.2.2.27]
X265_28435: uracil-DNA glycosylase [K21929; EC 3.2.2.27]
xth (X265_20370): exodeoxyribonuclease III [K01142; EC 3.1.11.2]
xth (X265_16945): exodeoxyribonuclease III [K01142; EC 3.1.11.2]
xth (X265_01150): exodeoxyribonuclease III [K01142; EC 3.1.11.2]
X265_04375: DNA polymerase I [K02335; EC 2.7.7.7]
recJ (X265_18435): single-stranded-DNA-specific exonuclease RecJ [K07462; EC 3.1.-.-]
X265_10250: DNA ligase (NAD(+)) LigA [K01972; EC 6.5.1.2]

This pathway is Base excision repair - Bradyrhizobium guangdongense.
KEGG pathway bgq03410
Class: Genetic Information Processing > Replication and repair
